Organism: Candidatus Heimdallarchaeota archaeon bin272, genome GCA_020348965.1 (Asgardarchaeota); 11 of 21 orthologous groups of one pathway present.

- RpsB, Ribosomal protein S2 (COG0052): JSV04_14735 (UCE13425.1, 219 aa)
- RpsC, Ribosomal protein S3 (COG0092): JSV04_08500 (UCE12233.1, 289 aa)
- RpsD, Ribosomal protein S4 or related protein (COG0522): JSV04_07240 (UCE14964.1, 188 aa)
- RpsH, Ribosomal protein S8 (COG0096): JSV04_09710 (UCE12458.1, 118 aa)
- RpsK, Ribosomal protein S11 (COG0100): JSV04_07235 (UCE14963.1, 133 aa)
- RpsL, Ribosomal protein S12 (COG0048): JSV04_01080 (UCE13783.1, 147 aa)
- RpsM, Ribosomal protein S13 (COG0099): JSV04_07245 (UCE14965.1, 150 aa)
- RpsN, Ribosomal protein S14 (COG0199): JSV04_08460 (UCE12225.1, 52 aa)
- RpsO, Ribosomal protein S15P/S13E (COG0184): JSV04_11950 (UCE12891.1, 152 aa)
- RpsQ, Ribosomal protein S17 (COG0186): JSV04_08485 (UCE12230.1, 114 aa)
- RpsS, Ribosomal protein S19 (COG0185): JSV04_08510 (UCE12235.1, 131 aa)
Not found in this genome: RpsA (COG0539), RpsE (COG0098), RpsF (COG0360), RpsG (COG0049), RpsI (COG0103), RpsJ (COG0051), RpsP (COG0228), RpsR (COG0238), RpsT (COG0268), RpsU (COG0828)

Pathway or system: Ribosome 30S subunit.
